Organism: Zea mays
Source: PlantRegMap
Method: promoter motif matches that lie in conserved elements or pass the FunTFBS conservation filter

Targets with a functional binding site (FunTFBS) (10):
GRMZM2G038066, GRMZM2G092607, GRMZM2G110851, GRMZM2G113177, GRMZM2G134424, GRMZM2G146694, GRMZM2G177942, GRMZM2G468535, GRMZM2G564469, MIR396d

Targets with a motif in a conserved element (63):
AC233926.1_FG002, GRMZM2G015804, GRMZM2G016973, GRMZM2G018356, GRMZM2G027351, GRMZM2G034155, GRMZM2G037875, GRMZM2G038158, GRMZM2G040389, GRMZM2G040517, GRMZM2G042107, GRMZM2G043414, GRMZM2G056944, GRMZM2G056986, GRMZM2G058292, GRMZM2G059134, GRMZM2G071771, GRMZM2G075215, GRMZM2G085513, GRMZM2G085582, GRMZM2G090020, GRMZM2G096271, GRMZM2G100641, GRMZM2G104523, GRMZM2G108115,
GRMZM2G108251, GRMZM2G112782, GRMZM2G114137, GRMZM2G141605, GRMZM2G145758, GRMZM2G152258, GRMZM2G157517, GRMZM2G159094, GRMZM2G160428, GRMZM2G162119, GRMZM2G176216, GRMZM2G302883, GRMZM2G319537, GRMZM2G323182, GRMZM2G348909, GRMZM2G375904, GRMZM2G400925, GRMZM2G448895, GRMZM2G471196, GRMZM2G566786, GRMZM5G808775, GRMZM5G811749, GRMZM5G813608, GRMZM5G830401, GRMZM5G838396,
GRMZM5G843571, GRMZM5G844124, GRMZM5G850569, GRMZM5G855343, GRMZM5G856777, GRMZM5G862540, GRMZM5G866432, GRMZM5G869564, GRMZM5G884407, GRMZM5G888793, GRMZM5G898647, GRMZM5G899315, GRMZM5G899836

Regulon: AC207656.3_FG002 targets
Family: ARF
